# Protein homeostasis > proteolysis > metallopeptidase activities > carboxypeptidase activities > M28-class carboxypeptidase

Organism: Acer truncatum
Source: MapMan bin assignment (PLAZA 5.0)

Genes assigned to this bin (5):
- Atru.chr7.1476
- Atru.chr12.781
- Atru.chr8.1252
- Atru.chr12.757
- Atru.chr11.2309

Identifier: 19.4.5.7.3
Parent bin: Protein homeostasis > proteolysis > metallopeptidase activities > carboxypeptidase activities
